One subsystem of EMBL GEMs Dyadobacter alkalitolerans DSM 23607, a genome-scale metabolic model of Dyadobacter alkalitolerans DSM 23607: 24 reactions and 18 genes.
The model file names no subsystems; reactions are grouped by the subsystem or pathway that their identifiers have in BiGG, VMH, KEGG or MetaCyc, so a group may be only a fragment of its pathway.

1. Acetylornithine deacetylase, EC 3.5.1.16
   N2-Acetyl-L-ornithine + H2O => Acetate + Ornithine  (cytosol)
   Genes: WP_026631306.1

2. Ornithine carbamoyltransferase, EC 2.1.3.3
   Carbamoyl phosphate + Ornithine <=> L-Citrulline + H+ + Phosphate  (cytosol)
   Genes: WP_026631298.1

3. Argininosuccinate synthase, EC 6.3.4.5
   L-Aspartate + ATP + L-Citrulline => AMP + N(omega)-(L-Arginino)succinate + H+ + Diphosphate  (cytosol)
   Genes: WP_026629284.1 or WP_026631301.1

4. Argininosuccinate lyase, EC 4.3.2.1
   N(omega)-(L-Arginino)succinate <=> L-Arginine + Fumarate  (cytosol)
   Genes: WP_026629284.1

5. Arginine decarboxylase, EC 4.1.1.19
   L-Arginine + H+ => Agmatine + CO2  (cytosol)
   Genes: WP_026631817.1

6. Ornithine transaminase, EC 2.6.1.13
   2-Oxoglutarate + Ornithine => L-Glutamate + L-Glutamate 5-semialdehyde  (cytosol)
   Genes: WP_035362236.1

7. L-glutamate 5-semialdehyde dehydratase (spontaneous)
   L-Glutamate 5-semialdehyde => 1-Pyrroline-5-carboxylate + H+ + H2O  (cytosol)
   Genes: none (spontaneous)

8. 1-pyrroline-5-carboxylate dehydrogenase, EC 1.5.1.12
   1-Pyrroline-5-carboxylate + 2 H2O + Nicotinamide adenine dinucleotide => L-Glutamate + H+ + Nicotinamide adenine dinucleotide - reduced  (cytosol)
   Genes: WP_026631273.1 or WP_026632714.1

9. N-acetylglutamate synthase, EC 2.3.1.1
   Acetyl-CoA + L-Glutamate => N-Acetyl-L-glutamate + Coenzyme A + H+  (cytosol)

10. Acetylglutamate kinase, EC 2.7.2.8
   N-Acetyl-L-glutamate + ATP => N-Acetyl-L-glutamyl 5-phosphate + ADP  (cytosol)
   Genes: WP_026629291.1

11. N-acetyl-g-glutamyl-phosphate reductase, EC 1.2.1.38
   N-Acetyl-L-glutamate 5-semialdehyde + Nicotinamide adenine dinucleotide phosphate + Phosphate <=> N-Acetyl-L-glutamyl 5-phosphate + H+ + Nicotinamide adenine dinucleotide phosphate - reduced  (cytosol)
   Genes: WP_026631300.1

12. Acetylornithine transaminase, EC 2.6.1.11
   N2-Acetyl-L-ornithine + 2-Oxoglutarate <=> N-Acetyl-L-glutamate 5-semialdehyde + L-Glutamate  (cytosol)
   Genes: WP_026631299.1 or WP_035362236.1

13. Glutamate 5-kinase, EC 2.7.2.11
   ATP + L-Glutamate => ADP + L-Glutamate 5-phosphate  (cytosol)
   Genes: WP_026631304.1

14. Glutamate-5-semialdehyde dehydrogenase, EC 1.2.1.41
   L-Glutamate 5-phosphate + H+ + Nicotinamide adenine dinucleotide phosphate - reduced => L-Glutamate 5-semialdehyde + Nicotinamide adenine dinucleotide phosphate + Phosphate  (cytosol)
   Genes: WP_026631305.1

15. Glutamate 5 semialdehyde dehydrogenase, EC 1.2.1.41
   L-Glutamate 5-phosphate + H+ + Nicotinamide adenine dinucleotide - reduced => L-Glutamate 5-semialdehyde + Nicotinamide adenine dinucleotide + Phosphate  (cytosol)
   Genes: WP_026631305.1

16. Pyrroline-5-carboxylate reductase, EC 1.5.1.2
   1-Pyrroline-5-carboxylate + 2 H+ + Nicotinamide adenine dinucleotide phosphate - reduced => Nicotinamide adenine dinucleotide phosphate + L-Proline  (cytosol)
   Genes: WP_026631723.1

17. Proline dehydrogenase, EC 1.5.99.8
   Flavin adenine dinucleotide oxidized + L-Proline => 1-Pyrroline-5-carboxylate + Flavin adenine dinucleotide reduced + H+  (cytosol)
   Genes: WP_026631273.1

18. Carbamoyl-phosphate synthase (glutamine-hydrolysing), EC 6.3.5.5
   2 ATP + L-Glutamine + H2O + Bicarbonate => 2 ADP + Carbamoyl phosphate + L-Glutamate + 2 H+ + Phosphate  (cytosol)
   Genes: WP_026629951.1 or WP_026631253.1 or (WP_026629951.1 and WP_026631253.1)

19. Putrescine Transaminase, EC 2.6.1.82
   2-Oxoglutarate + Putrescine => 4-Aminobutanal + L-Glutamate  (cytosol)
   Genes: WP_035362236.1

20. Aminobutyraldehyde dehydrogenase, EC 1.2.1.3
   4-Aminobutanal + H2O + Nicotinamide adenine dinucleotide => 4-Aminobutanoate + 2 H+ + Nicotinamide adenine dinucleotide - reduced  (cytosol)
   Genes: WP_026630656.1

21. Succinate-semialdehyde dehydrogenase (NAD), EC 1.2.1.24
   H2O + Nicotinamide adenine dinucleotide + Succinic semialdehyde => 2 H+ + Nicotinamide adenine dinucleotide - reduced + Succinate  (cytosol)
   Genes: WP_026630656.1

22. Succinate-semialdehyde dehydrogenase (NADP), EC 1.2.1.79
   H2O + Nicotinamide adenine dinucleotide phosphate + Succinic semialdehyde => 2 H+ + Nicotinamide adenine dinucleotide phosphate - reduced + Succinate  (cytosol)
   Genes: WP_026630656.1

23. Glutathionylspermidine amidase, EC 3.5.1.-, 3.5.1.78
   Glutathionylspermidine + H2O => Reduced glutathione + Spermidine  (cytosol)
   Genes: WP_026628575.1

24. Glutathionylspermidine synthetase, EC 6.3.1.8, 6.3.1.9
   ATP + Reduced glutathione + Spermidine => ADP + Glutathionylspermidine + H+ + Phosphate  (cytosol)
   Genes: WP_026628575.1

Genes: WP_026630656.1, WP_026629291.1, WP_026631306.1, WP_026631299.1, WP_035362236.1, WP_026631300.1, WP_026631817.1, WP_026629284.1, WP_026631301.1, WP_026629951.1, WP_026631253.1, WP_026631305.1, WP_026631304.1, WP_026628575.1, WP_026631298.1, WP_026631273.1, WP_026632714.1, WP_026631723.1

Subsystem: Arginine and proline metabolism